Plant hormone signal transduction - Cucurbita maxima (winter squash) (part 2 of 2)
KEGG pathway cmax04075
Organism: Cucurbita maxima (winter squash) (Eukaryotes > Plants > Eudicots > Cucumber family)
The steps and any description are KEGG's general ones. This genome's genes are matched to them by orthology.

## Genes
- 111486406: histidine kinase 2-like isoform X1 [K14489; EC 2.7.13.3]
- 111489827: histidine kinase 4-like [K14489; EC 2.7.13.3]
- 111497614: histidine kinase 3-like [K14489; EC 2.7.13.3]
- 111479501: histidine-containing phosphotransfer protein 1-like [K14490]
- 111492700: histidine-containing phosphotransfer protein 4-like isoform X1 [K14490]
- 111480083: pseudo histidine-containing phosphotransfer protein 6-like [K14490]
- 111488738: histidine-containing phosphotransfer protein 4 [K14490]
- 111492964: pseudo histidine-containing phosphotransfer protein 6 isoform X1 [K14490]
- 111493478: pseudo histidine-containing phosphotransfer protein 5-like [K14490]
- 111472263: histidine-containing phosphotransfer protein 1-like [K14490]
- 111494387: histidine-containing phosphotransfer protein 1-like isoform X1 [K14490]
- 111499060: histidine-containing phosphotransfer protein 1-like [K14490]
- 111490776: histidine-containing phosphotransfer protein 5-like isoform X1 [K14490]
- 111468539: histidine-containing phosphotransfer protein 1-like [K14490]
- 111473126: histidine-containing phosphotransfer protein 1-like [K14490]
- 111469346: histidine-containing phosphotransfer protein 2-like [K14490]
- 111479034: histidine-containing phosphotransfer protein 4-like [K14490]
- 111496354: histidine-containing phosphotransfer protein 4-like [K14490]
- 111476609: two-component response regulator ARR12-like [K14491]
- 111496436: two-component response regulator ARR11-like isoform X1 [K14491]
- 111498799: two-component response regulator ARR12 isoform X1 [K14491]
- 111489481: two-component response regulator ORR9-like [K14492]
- 111485658: two-component response regulator ARR5-like [K14492]
- 111486903: two-component response regulator ORR4-like [K14492]
- 111465933: two-component response regulator ARR15-like isoform X1 [K14492]
- 111482353: two-component response regulator ORR9 isoform X1 [K14492]
- 111487540: two-component response regulator ARR17-like isoform X1 [K14492]
- 111488059: two-component response regulator ARR5 [K14492]
- 111491863: two-component response regulator ARR17-like [K14492]
- 111466046: two-component response regulator ARR9-like isoform X1 [K14492]
- 111489700: two-component response regulator ORR4-like [K14492]
- 111497844: gibberellin receptor GID1B-like [K14493; EC 3.-.-.-]
- 111467894: gibberellin receptor GID1C-like [K14493; EC 3.-.-.-]
- 111488829: gibberellin receptor GID1B-like [K14493; EC 3.-.-.-]
- 111469829: gibberellin receptor GID1C-like [K14493; EC 3.-.-.-]
- 111481166: F-box protein GID2-like [K14495]
- 111477283: F-box protein GID2-like [K14495]
- 111491869: F-box protein GID2-like [K14495]
- 111487159: DELLA protein GAI-like [K14494]
- 111489223: DELLA protein GAI-like [K14494]
- 111492824: DELLA protein GAI-like [K14494]
- 111486974: DELLA protein GAIP-B [K14494]
- 111481890: DELLA protein GAI-like [K14494]
- 111495240: DELLA protein SLR1-like [K14494]
- 111472091: DELLA protein GAIP [K14494]
- 111485164: DELLA protein SLR1-like [K14494]
- 111468592: transcription factor PIF3-like isoform X1 [K12126]
- 111493939: transcription factor PIF3-like [K12126]
- 111481266: transcription factor PIF4-like [K16189]
- 111477038: transcription factor PIF4-like [K16189]
- 111490017: abscisic acid receptor PYL12-like [K14496]
- 111482759: abscisic acid receptor PYL8-like isoform X1 [K14496]
- 111489244: abscisic acid receptor PYL4-like [K14496]
- 111473307: abscisic acid receptor PYL9-like [K14496]
- 111479099: abscisic acid receptor PYL9-like [K14496]
- 111488722: abscisic acid receptor PYL8-like [K14496]
- 111490972: abscisic acid receptor PYL8-like [K14496]
- 111467559: abscisic acid receptor PYL8-like [K14496]
- 111491679: abscisic acid receptor PYL4-like [K14496]
- 111481501: abscisic acid receptor PYL4-like [K14496]
- 111489258: abscisic acid receptor PYL4-like [K14496]
- 111470284: abscisic acid receptor PYL4-like [K14496]
- 111474695: abscisic acid receptor PYL9-like [K14496]
- 111478317: abscisic acid receptor PYL4-like [K14496]
- 111498494: abscisic acid receptor PYR1-like [K14496]
- 111465092: abscisic acid receptor PYR1-like [K14496]
- 111466241: abscisic acid receptor PYL4-like [K14496]
- 111471565: abscisic acid receptor PYL8-like [K14496]
- 111487549: abscisic acid receptor PYL4-like [K14496]
- 111498192: abscisic acid receptor PYL9 [K14496]
- 111467009: abscisic acid receptor PYR1-like isoform X1 [K14496]
- 111478475: serine/threonine-protein kinase SAPK2-like [K14498; EC 2.7.11.1]
- 111465060: serine/threonine-protein kinase SAPK2-like [K14498; EC 2.7.11.1]
- 111486055: serine/threonine-protein kinase SRK2E [K14498; EC 2.7.11.1]
- 111499972: serine/threonine-protein kinase SRK2E-like isoform X1 [K14498; EC 2.7.11.1]
- 111498437: serine/threonine-protein kinase SAPK3-like [K14498; EC 2.7.11.1]
- 111470368: serine/threonine-protein kinase SRK2I-like [K14498; EC 2.7.11.1]
- 111466042: serine/threonine-protein kinase SRK2H [K14498; EC 2.7.11.1]
- 111467223: serine/threonine-protein kinase SRK2A-like [K14498; EC 2.7.11.1]
- 111496805: serine/threonine-protein kinase SAPK2-like isoform X1 [K14498; EC 2.7.11.1]
- 111499644: serine/threonine-protein kinase SRK2I-like isoform X1 [K14498; EC 2.7.11.1]
- 111477334: ABSCISIC ACID-INSENSITIVE 5-like protein 2 [K14432]
- 111485501: ABSCISIC ACID-INSENSITIVE 5-like protein 2 [K14432]
- 111486047: ABSCISIC ACID-INSENSITIVE 5-like protein 6 [K14432]
- 111470945: ABSCISIC ACID-INSENSITIVE 5-like protein 6 [K14432]
- 111490752: ABSCISIC ACID-INSENSITIVE 5-like protein 1 [K14432]
- 111496444: ABSCISIC ACID-INSENSITIVE 5-like protein 5 isoform X1 [K14432]
- 111491837: ABSCISIC ACID-INSENSITIVE 5-like protein 5 isoform X1 [K14432]
- 111487275: ABSCISIC ACID-INSENSITIVE 5-like protein 2 [K14432]
- 111487283: G-box-binding factor 4-like isoform X1 [K14432]
- 111486694: ABSCISIC ACID-INSENSITIVE 5-like protein 3 isoform X1 [K14432]
- 111488941: ABSCISIC ACID-INSENSITIVE 5-like protein 2 [K14432]
- 111481643: protein ABSCISIC ACID-INSENSITIVE 5-like [K14432]
- 111483731: ABSCISIC ACID-INSENSITIVE 5-like protein 1 isoform X1 [K14432]
- 111489152: G-box-binding factor 4-like [K14432]
- 111498811: protein ABSCISIC ACID-INSENSITIVE 5-like [K14432]
- 111480681: G-box-binding factor 4-like isoform X1 [K14432]
- 111465189: protein FD [K14432]
- 111487940: probable ethylene response sensor 1 [K14509; EC 2.7.13.-]
- 111474519: ethylene receptor 2-like isoform X1 [K14509; EC 2.7.13.-]
- 111491724: ethylene receptor 1 [K14509; EC 2.7.13.-]
- 111479148: ethylene receptor 2-like [K14509; EC 2.7.13.-]
- 111465362: ethylene receptor 1-like [K14509; EC 2.7.13.-]
- 111474608: ethylene receptor 2-like [K14509; EC 2.7.13.-]
- 111497779: probable ethylene response sensor 1 isoform X1 [K14509; EC 2.7.13.-]
- 111478020: serine/threonine-protein kinase CTR1-like [K14510; EC 2.7.11.1]
- 111498580: serine/threonine-protein kinase CTR1-like isoform X1 [K14510; EC 2.7.11.1]
- 111481573: serine/threonine-protein kinase CTR1-like [K14510; EC 2.7.11.1]
- 111471133: ethylene-insensitive protein 2-like isoform X1 [K14513]
- 111477960: ethylene-insensitive protein 2-like isoform X1 [K14513]
- 111466615: protein ETHYLENE INSENSITIVE 3-like [K14514]
- 111466624: ETHYLENE INSENSITIVE 3-like 3 protein [K14514]
- 111487205: ETHYLENE INSENSITIVE 3-like 1 protein [K14514]
- 111479871: putative ETHYLENE INSENSITIVE 3-like 4 protein isoform X1 [K14514]
- 111488933: ETHYLENE INSENSITIVE 3-like 1 protein [K14514]
- 111485406: protein ETHYLENE INSENSITIVE 3 [K14514]
- 111482971: putative ETHYLENE INSENSITIVE 3-like 4 protein [K14514]
- 111496162: EIN3-binding F-box protein 1-like [K14515]
- 111485028: EIN3-binding F-box protein 1-like [K14515]
- 111491768: EIN3-binding F-box protein 1-like [K14515]
- 111480444: EIN3-binding F-box protein 1-like isoform X1 [K14515]
- 111476613: EIN3-binding F-box protein 1-like [K14515]
- 111493622: EIN3-binding F-box protein 1-like [K14515]
- 111465470: EIN3-binding F-box protein 1-like [K14515]
- 111491612: ethylene-responsive transcription factor 1B-like [K14516]
- 111480113: ethylene-responsive transcription factor 1B [K14516]
- 111467117: ethylene-responsive transcription factor 1B-like [K14516]
- 111474018: ethylene-responsive transcription factor 1B-like [K14516]
- 111497706: ethylene-responsive transcription factor 1B-like [K14516]
- 111494786: ethylene-responsive transcription factor 1B-like [K14516]
- 111499095: ethylene-responsive transcription factor 1B-like [K14516]
- 111482598: BRASSINOSTEROID INSENSITIVE 1-associated receptor kinase 1-like [K13416; EC 2.7.10.1, 2.7.11.1]
- 111499418: BRASSINOSTEROID INSENSITIVE 1-associated receptor kinase 1-like isoform X1 [K13416; EC 2.7.10.1, 2.7.11.1]
- 111477860: systemin receptor SR160-like [K13415; EC 2.7.10.1, 2.7.11.1]
- 111497045: protein BRASSINOSTEROID INSENSITIVE 1 [K13415; EC 2.7.10.1, 2.7.11.1]
- 111476759: BRI1 kinase inhibitor 1-like [K14499]
- 111481153: BRI1 kinase inhibitor 1-like [K14499]
- 111496496: BRI1 kinase inhibitor 1-like [K14499]
- 111492254: BRI1 kinase inhibitor 1-like [K14499]
- 111481316: probable serine/threonine-protein kinase At4g35230 [K14500; EC 2.7.11.1]
- 111483709: probable serine/threonine-protein kinase At4g35230 isoform X1 [K14500; EC 2.7.11.1]
- 111475243: probable serine/threonine-protein kinase At4g35230 [K14500; EC 2.7.11.1]
- 111495994: probable serine/threonine-protein kinase At4g35230 [K14500; EC 2.7.11.1]
- 111479697: probable serine/threonine-protein kinase At4g35230 [K14500; EC 2.7.11.1]
- 111476468: probable serine/threonine-protein kinase At4g35230 [K14500; EC 2.7.11.1]
- 111479887: probable serine/threonine-protein kinase At5g41260 [K14500; EC 2.7.11.1]
- 111473813: probable serine/threonine-protein kinase At4g35230 [K14500; EC 2.7.11.1]
- 111490855: probable serine/threonine-protein kinase At5g41260 isoform X1 [K14500; EC 2.7.11.1]
- 111493961: probable serine/threonine-protein kinase At4g35230 [K14500; EC 2.7.11.1]
- 111469792: probable serine/threonine-protein kinase At4g35230 isoform X1 [K14500; EC 2.7.11.1]
- 111497162: shaggy-related protein kinase eta-like [K14502; EC 2.7.11.1]
- 111483855: shaggy-related protein kinase eta isoform X1 [K14502; EC 2.7.11.1]
- 111486049: shaggy-related protein kinase zeta-like [K14502; EC 2.7.11.1]
- 111478590: shaggy-related protein kinase eta isoform X1 [K14502; EC 2.7.11.1]
- 111468215: shaggy-related protein kinase zeta-like [K14502; EC 2.7.11.1]
- 111469649: shaggy-related protein kinase eta-like isoform X1 [K14502; EC 2.7.11.1]
- 111496086: protein BRASSINAZOLE-RESISTANT 1-like [K14503]
- 111478484: BES1/BZR1 homolog protein 2-like [K14503]
- 111496902: BES1/BZR1 homolog protein 2-like [K14503]
- 111491830: protein BRASSINAZOLE-RESISTANT 1-like [K14503]
- 111485079: xyloglucan endotransglucosylase/hydrolase protein 22-like [K14504; EC 2.4.1.207]
- 111485684: probable xyloglucan endotransglucosylase/hydrolase protein 23 [K14504; EC 2.4.1.207]
- 111485078: probable xyloglucan endotransglucosylase/hydrolase protein 23 [K14504; EC 2.4.1.207]
- 111497093: cyclin-D3-3-like isoform X1 [K14505]
- 111481144: cyclin-D3-1-like [K14505]
- 111483033: cyclin-D3-3-like [K14505]
- 111477243: cyclin-D3-1-like [K14505]
- 111486045: cyclin-D3-1-like [K14505]
- 111495987: cyclin-D3-3-like [K14505]
- 111470958: cyclin-D3-1-like isoform X1 [K14505]
- 111480525: cyclin-D3-3-like [K14505]
- 111473333: jasmonic acid-amido synthetase JAR1 [K14506; EC 6.3.2.52]
- 111479304: jasmonic acid-amido synthetase JAR1-like isoform X1 [K14506; EC 6.3.2.52]
- 111479305: jasmonic acid-amido synthetase JAR1-like [K14506; EC 6.3.2.52]
- 111475727: jasmonic acid-amido synthetase JAR1-like [K14506; EC 6.3.2.52]
- 111477426: coronatine-insensitive protein 1 [K13463]
- 111490898: coronatine-insensitive protein 1-like [K13463]
- 111479616: protein TIFY 9-like isoform X1 [K13464]
- 111490220: protein TIFY 6B-like isoform X1 [K13464]
- 111485713: protein TIFY 10a-like [K13464]
- 111474022: protein TIFY 6B-like isoform X1 [K13464]
- 111495836: protein TIFY 6B-like [K13464]
- 111467486: protein TIFY 10b-like [K13464]
- 111495671: protein TIFY 6B-like isoform X1 [K13464]
- 111488365: protein TIFY 9-like isoform X1 [K13464]
- 111494570: protein TIFY 10B-like isoform X1 [K13464]
- 111480006: protein TIFY 10b-like [K13464]
- 111488686: protein TIFY 10B-like [K13464]
- 111492925: protein TIFY 10b-like [K13464]
- 111498362: transcription factor MYC4-like [K13422]
- 111500264: transcription factor MYC2-like [K13422]
- 111466936: transcription factor MYC4-like [K13422]
- 111490839: transcription factor MYC2-like [K13422]
- 111495070: regulatory protein NPR3 [K14508]
- 111482285: regulatory protein NPR5-like isoform X1 [K14508]
- 111472954: regulatory protein NPR5-like [K14508]
- 111479544: BTB/POZ domain and ankyrin repeat-containing protein NPR2-like [K14508]
- 111467143: regulatory protein NPR5-like [K14508]
- 111483352: BTB/POZ domain and ankyrin repeat-containing protein NPR2-like [K14508]
- 111466001: regulatory protein NPR5-like [K14508]
- 111490399: regulatory protein NPR3-like [K14508]
- 111466587: transcription factor TGA9-like [K14431]
- 111482289: transcription factor TGA2.3-like [K14431]
- 111466645: transcription factor TGA2.2-like [K14431]
- 111469991: transcription factor HBP-1b(c38)-like [K14431]
- 111469998: TGACG-sequence-specific DNA-binding protein TGA-2.1-like [K14431]
- 111470005: bZIP transcription factor TGA10-like [K14431]
- 111489837: transcription factor HBP-1b(c38)-like isoform X1 [K14431]
- 111470067: transcription factor HBP-1b(c38)-like [K14431]
- 111470444: transcription factor HBP-1b(c38)-like isoform X1 [K14431]
- 111471612: transcription factor TGA9-like isoform X1 [K14431]
- 111489632: transcription factor TGA7-like isoform X1 [K14431]
- 111480754: transcription factor TGA1-like isoform X1 [K14431]
- 111482940: transcription factor TGA1-like isoform X1 [K14431]
- 111481630: bZIP transcription factor TGA10-like isoform X1 [K14431]
- 111483729: transcription factor TGA9-like isoform X1 [K14431]
- 111496048: transcription factor TGA2-like [K14431]
- 111486530: transcription factor TGA2-like [K14431]
- 111487619: transcription factor TGA7-like [K14431]
- 111475767: basic form of pathogenesis-related protein 1-like [K13449]
- 111471017: basic form of pathogenesis-related protein 1-like [K13449]
- 111471020: basic form of pathogenesis-related protein 1-like [K13449]
- 111471021: basic form of pathogenesis-related protein 1-like [K13449]
- 111471022: basic form of pathogenesis-related protein 1-like [K13449]
- 111471019: basic form of pathogenesis-related protein 1-like [K13449]
- 111471049: pathogenesis-related protein PRB1-3-like [K13449]
- 111471050: pathogenesis-related protein PR-1 type-like [K13449]
- 111471054: basic form of pathogenesis-related protein 1-like [K13449]
- 111471055: basic form of pathogenesis-related protein 1-like [K13449]
- 111471056: basic form of pathogenesis-related protein 1-like [K13449]
- 111471057: basic form of pathogenesis-related protein 1-like [K13449]
- 111471058: basic form of pathogenesis-related protein 1-like [K13449]
- 111471059: pathogenesis-related protein PR-1 type-like [K13449]
- 111475189: basic form of pathogenesis-related protein 1-like [K13449]
- 111472186: basic form of pathogenesis-related protein 1-like [K13449]
- 111472189: basic form of pathogenesis-related protein 1-like [K13449]
- 111472190: basic form of pathogenesis-related protein 1-like [K13449]
- 111472191: basic form of pathogenesis-related protein 1-like [K13449]
- 111472192: basic form of pathogenesis-related protein 1-like [K13449]
- 111472193: basic form of pathogenesis-related protein 1-like [K13449]
- 111470559: pathogenesis-related protein 1-like [K13449]
- 111470565: pathogenesis-related protein 1-like [K13449]
- 111473362: basic form of pathogenesis-related protein 1-like [K13449]
- 111473363: basic form of pathogenesis-related protein 1-like [K13449]
- 111473364: basic form of pathogenesis-related protein 1-like [K13449]
- 111473365: basic form of pathogenesis-related protein 1-like [K13449]
- 111473367: basic form of pathogenesis-related protein 1-like [K13449]
- 111473368: basic form of pathogenesis-related protein 1-like [K13449]
- 111473370: basic form of pathogenesis-related protein 1-like [K13449]
- 111473371: basic form of pathogenesis-related protein 1-like [K13449]
- 111473373: basic form of pathogenesis-related protein 1-like [K13449]
- 111473374: basic form of pathogenesis-related protein 1-like [K13449]
- 111473375: basic form of pathogenesis-related protein 1-like [K13449]
- 111473376: basic form of pathogenesis-related protein 1-like [K13449]
- 111473377: basic form of pathogenesis-related protein 1-like [K13449]
- 111473378: basic form of pathogenesis-related protein 1-like [K13449]
- 111473380: basic form of pathogenesis-related protein 1-like [K13449]
- 111473381: basic form of pathogenesis-related protein 1-like [K13449]
- 111473382: basic form of pathogenesis-related protein 1-like [K13449]
- 111473383: basic form of pathogenesis-related protein 1-like [K13449]
- 111472574: pathogenesis-related protein 1B-like [K13449]
- 111474487: basic form of pathogenesis-related protein 1-like [K13449]
- 111474488: basic form of pathogenesis-related protein 1-like [K13449]
- 111474489: basic form of pathogenesis-related protein 1-like [K13449]
- 111475254: basic form of pathogenesis-related protein 1-like [K13449]
- 111475255: pathogenesis-related protein 1-like [K13449]
- 111475562: basic form of pathogenesis-related protein 1-like [K13449]
- 111485526: pathogenesis-related protein 1C-like isoform X1 [K13449]
- 111475711: basic form of pathogenesis-related protein 1-like [K13449]
- 111485854: basic form of pathogenesis-related protein 1-like [K13449]
- 111470972: basic form of pathogenesis-related protein 1-like [K13449]
- 111470990: basic form of pathogenesis-related protein 1-like [K13449]
- 111474222: basic form of pathogenesis-related protein 1-like [K13449]
- 111474223: basic form of pathogenesis-related protein 1-like [K13449]
- 111474224: basic form of pathogenesis-related protein 1-like [K13449]
- 111474225: basic form of pathogenesis-related protein 1-like [K13449]
- 111486179: basic form of pathogenesis-related protein 1-like [K13449]
- 111486181: pathogenesis-related protein PRB1-3-like [K13449]
- 111486182: basic form of pathogenesis-related protein 1-like [K13449]
- 111486183: basic form of pathogenesis-related protein 1-like [K13449]
- 111470471: basic form of pathogenesis-related protein 1-like [K13449]
- 111470472: basic form of pathogenesis-related protein 1-like [K13449]
- 111470477: basic form of pathogenesis-related protein 1-like [K13449]
- 111470478: basic form of pathogenesis-related protein 1-like [K13449]
- 111470480: basic form of pathogenesis-related protein 1-like [K13449]
- 111470481: basic form of pathogenesis-related protein 1-like [K13449]
- 111470482: basic form of pathogenesis-related protein 1-like [K13449]
- 111470483: basic form of pathogenesis-related protein 1-like [K13449]
- 111470484: basic form of pathogenesis-related protein 1-like [K13449]
- 111471018: basic form of pathogenesis-related protein 1-like [K13449]
- 111470474: basic form of pathogenesis-related protein 1-like [K13449]
- 111472188: basic form of pathogenesis-related protein 1-like [K13449]
- 111481800: uncharacterized protein LOC111481800 [K27627]
- 111498637: putative phytosulfokines 6 [K27627]
- 111497011: phytosulfokines-like [K27627]
- 111483027: phytosulfokines-like [K27627]
- 111478122: phytosulfokines-like [K27627]
- 111486697: phytosulfokine receptor 1 [K27625; EC 2.7.11.1, 4.6.1.2]
- 111488483: phytosulfokine receptor 1-like [K27625; EC 2.7.11.1, 4.6.1.2]
- 111482716: phytosulfokine receptor 2 [K27626; EC 2.7.11.1]
- 111479504: calmodulin-A-like [K02183]
- 111466118: calmodulin [K02183]
- 111467289: calmodulin-like [K02183]
- 111485532: calmodulin-7-like [K02183]
- 111483939: calmodulin-7 [K02183]
- 111467700: calmodulin-7-like [K02183]
- 111491576: calmodulin-7 [K02183]
- 111466922: calmodulin-like [K02183]
- 111489598: probable calcium-binding protein CML30 [K02183]
- 111491022: calmodulin-like protein 8 [K02183]
- 111472371: calcium-dependent protein kinase SK5-like [K13412; EC 2.7.11.1]
- 111480569: calcium-dependent protein kinase 11-like [K13412; EC 2.7.11.1]
- 111490265: calcium-dependent protein kinase 10-like [K13412; EC 2.7.11.1]
- 111469720: calcium-dependent protein kinase SK5-like [K13412; EC 2.7.11.1]
- 111476745: calcium-dependent protein kinase 2-like [K13412; EC 2.7.11.1]
- 111498599: calcium-dependent protein kinase 26-like [K13412; EC 2.7.11.1]
- 111468164: calcium-dependent protein kinase 26 [K13412; EC 2.7.11.1]
- 111483276: calcium-dependent protein kinase 2-like [K13412; EC 2.7.11.1]
- 111484373: calcium-dependent protein kinase 8-like [K13412; EC 2.7.11.1]
- 111466769: calcium-dependent protein kinase 8-like [K13412; EC 2.7.11.1]
- 111482034: calcium-dependent protein kinase 13 [K13412; EC 2.7.11.1]
- 111490714: calcium-dependent protein kinase 34-like [K13412; EC 2.7.11.1]
- 111490723: calcium-dependent protein kinase 8-like [K13412; EC 2.7.11.1]
- 111467585: calcium-dependent protein kinase 1 [K13412; EC 2.7.11.1]
- 111496693: calcium-dependent protein kinase 21-like [K13412; EC 2.7.11.1]
- 111465983: calcium-dependent protein kinase 32-like [K13412; EC 2.7.11.1]
- 111467188: calcium-dependent protein kinase 32-like [K13412; EC 2.7.11.1]
- 111486445: calcium-dependent protein kinase 26-like [K13412; EC 2.7.11.1]
- 111478093: calcium-dependent protein kinase 28-like isoform X1 [K13412; EC 2.7.11.1]
- 111479689: calcium-dependent protein kinase 1-like [K13412; EC 2.7.11.1]
- 111483991: calcium-dependent protein kinase 2-like [K13412; EC 2.7.11.1]
- 111495233: calcium-dependent protein kinase 10 [K13412; EC 2.7.11.1]
- 111497332: calcium-dependent protein kinase 28-like [K13412; EC 2.7.11.1]
- 111477144: calcium-dependent protein kinase 11-like [K13412; EC 2.7.11.1]
- 111481601: calcium-dependent protein kinase 20-like isoform X1 [K13412; EC 2.7.11.1]
- 111470785: calcium-dependent protein kinase 24 [K13412; EC 2.7.11.1]
- 111476669: calcium-dependent protein kinase 1-like [K13412; EC 2.7.11.1]
- 111481092: calcium-dependent protein kinase 29-like [K13412; EC 2.7.11.1]
- 111485422: calcium-dependent protein kinase 8-like [K13412; EC 2.7.11.1]
- 111498788: calcium-dependent protein kinase 20-like [K13412; EC 2.7.11.1]
- 111476413: calcium-dependent protein kinase 29 [K13412; EC 2.7.11.1]
- 111478691: calcium-dependent protein kinase 2-like [K13412; EC 2.7.11.1]
- 111487223: calcium and calcium/calmodulin-dependent serine/threonine-protein kinase-like [K13412; EC 2.7.11.1]
- 111499701: CDPK-related kinase 5-like [K13412; EC 2.7.11.1]
- 111471887: CDPK-related kinase 7-like [K13412; EC 2.7.11.1]
- 111470921: CDPK-related protein kinase-like [K13412; EC 2.7.11.1]
- 111498107: CDPK-related kinase 3-like [K13412; EC 2.7.11.1]
- 111497146: CDPK-related kinase 5-like [K13412; EC 2.7.11.1]
- 111497840: glutamine synthetase nodule isozyme-like isoform X1 [K01915; EC 6.3.1.2]
- 111489064: glutamine synthetase cytosolic isozyme-like [K01915; EC 6.3.1.2]
- 111488088: glutamine synthetase nodule isozyme-like [K01915; EC 6.3.1.2]
- 111492678: glutamine synthetase cytosolic isozyme isoform X1 [K01915; EC 6.3.1.2]
- 111478799: type-1 glutamine synthetase 1-like isoform X1 [K01915; EC 6.3.1.2]
- 111482166: glutamine synthetase cytosolic isozyme-like [K01915; EC 6.3.1.2]
- 111479038: glutamine synthetase leaf isozyme, chloroplastic-like [K01915; EC 6.3.1.2]
- 111472242: glutamine synthetase leaf isozyme, chloroplastic [K01915; EC 6.3.1.2]
- 111470328: cyclic nucleotide-gated ion channel 17-like [K27629]
- 111485194: indole-3-pyruvate monooxygenase YUCCA6-like [K11816; EC 1.14.13.168]
- 111472215: indole-3-pyruvate monooxygenase YUCCA6-like [K11816; EC 1.14.13.168]
- 111479822: probable indole-3-pyruvate monooxygenase YUCCA3 [K11816; EC 1.14.13.168]
- 111488498: probable indole-3-pyruvate monooxygenase YUCCA8 [K11816; EC 1.14.13.168]
- 111491978: indole-3-pyruvate monooxygenase YUCCA6-like [K11816; EC 1.14.13.168]
- 111480605: probable indole-3-pyruvate monooxygenase YUCCA11 [K11816; EC 1.14.13.168]
- 111488259: probable indole-3-pyruvate monooxygenase YUCCA10 [K11816; EC 1.14.13.168]
- 111466845: probable indole-3-pyruvate monooxygenase YUCCA8 [K11816; EC 1.14.13.168]
- 111470307: probable indole-3-pyruvate monooxygenase YUCCA10 [K11816; EC 1.14.13.168]
- 111475610: probable indole-3-pyruvate monooxygenase YUCCA7 [K11816; EC 1.14.13.168]
- 111496215: indole-3-pyruvate monooxygenase YUCCA6-like [K11816; EC 1.14.13.168]
- 111496231: probable indole-3-pyruvate monooxygenase YUCCA4 [K11816; EC 1.14.13.168]
- 111498128: probable indole-3-pyruvate monooxygenase YUCCA8 [K11816; EC 1.14.13.168]
- 111491238: probable indole-3-pyruvate monooxygenase YUCCA8 [K11816; EC 1.14.13.168]
- 111473159: probable indole-3-pyruvate monooxygenase YUCCA3 [K11816; EC 1.14.13.168]
- 111482394: probable indole-3-pyruvate monooxygenase YUCCA10 [K11816; EC 1.14.13.168]
- 111492341: probable indole-3-pyruvate monooxygenase YUCCA4 [K11816; EC 1.14.13.168]
- 111492743: U-box domain-containing protein 13-like [K27628; EC 2.3.2.27]
- 111469474: U-box domain-containing protein 13-like [K27628; EC 2.3.2.27]
